# Histidine metabolism - Vreelandella aquamarina Althf1
KEGG pathway haxi00340
Organism: Vreelandella aquamarina Althf1 (Prokaryotes > Bacteria > other Gammaproteobacteria > Vreelandella)
Projected from a reference pathway through KEGG orthologs, so not all of it need apply to this organism.
Class: Metabolism > Amino acid metabolism

[Histidine biosynthesis, PRPP => histidine (module M00026, complete in this genome)]
Step 1: 5-Phospho-alpha-D-ribose 1-diphosphate <=> 1-(5-Phospho-D-ribosyl)-ATP. 1-(5-Phospho-D-ribosyl)-ATP + Diphosphate <=> ATP + 5-Phospho-alpha-D-ribose 1-diphosphate (R01071, EC 2.4.2.17). Catalysed by ATP phosphoribosyltransferase: hisG (HAALTHF_32090n); ATP phosphoribosyltransferase regulatory subunit: hisZ (HAALTHF_31060n).
Step 2: 1-(5-Phospho-D-ribosyl)-ATP => Phosphoribosyl-AMP. 1-(5-Phospho-D-ribosyl)-ATP + H2O <=> Phosphoribosyl-AMP + Diphosphate (R04035, EC 3.6.1.31). Catalysed by phosphoribosyl-ATP pyrophosphohydrolase: HAALTHF_19290n.
Step 3: Phosphoribosyl-AMP => 5-(5-Phospho-D-ribosylaminoformimino)-1-(5-phosphoribosyl)-imidazole-4-carboxamide. Phosphoribosyl-AMP + H2O <=> 5-(5-Phospho-D-ribosylaminoformimino)-1-(5-phosphoribosyl)-imidazole-4-carboxamide (R04037, EC 3.5.4.19). Catalysed by phosphoribosyl-AMP cyclohydrolase: hisI (HAALTHF_37750n).
Step 4: 5-(5-Phospho-D-ribosylaminoformimino)-1-(5-phosphoribosyl)-imidazole-4-carboxamide <=> N-(5'-Phospho-D-1'-ribulosylformimino)-5-amino-1-(5''-phospho-D-ribosyl)-4-imidazolecarboxamide (R04640, EC 5.3.1.16). Catalysed by phosphoribosylformimino-5-aminoimidazole carboxamide ribotide isomerase: hisA (HAALTHF_18090n).
Step 5: N-(5'-Phospho-D-1'-ribulosylformimino)-5-amino-1-(5''-phospho-D-ribosyl)-4-imidazolecarboxamide => D-erythro-1-(Imidazol-4-yl)glycerol 3-phosphate. N-(5'-Phospho-D-1'-ribulosylformimino)-5-amino-1-(5''-phospho-D-ribosyl)-4-imidazolecarboxamide + L-Glutamine <=> D-erythro-1-(Imidazol-4-yl)glycerol 3-phosphate + 1-(5'-Phosphoribosyl)-5-amino-4-imidazolecarboxamide + L-Glutamate (R04558, EC 4.3.2.10). Catalysed by imidazole glycerol-phosphate synthase subunit HisF: hisF1 (HAALTHF_18080n); imidazole glycerol-phosphate synthase subunit HisH: hisH (HAALTHF_18100n).
Step 6: D-erythro-1-(Imidazol-4-yl)glycerol 3-phosphate => 3-(Imidazol-4-yl)-2-oxopropyl phosphate. D-erythro-1-(Imidazol-4-yl)glycerol 3-phosphate <=> 3-(Imidazol-4-yl)-2-oxopropyl phosphate + H2O (R03457, EC 4.2.1.19). Catalysed by imidazoleglycerol-phosphate dehydratase: hisB (HAALTHF_18110n).
Step 7: 3-(Imidazol-4-yl)-2-oxopropyl phosphate <=> L-Histidinol phosphate. L-Histidinol phosphate + 2-Oxoglutarate <=> 3-(Imidazol-4-yl)-2-oxopropyl phosphate + L-Glutamate (R03243, EC 2.6.1.9). Catalysed by histidinol-phosphate aminotransferase: HAALTHF_54840n, hisC (HAALTHF_17980n).
Step 8: L-Histidinol phosphate => L-Histidinol. Reaction R03013. No gene is listed for this step.
Step 9: L-Histidinol => L-Histidinal. L-Histidinol + NAD+ <=> L-Histidinal + NADH + H+ (R03012, EC 1.1.1.23). Catalysed by histidinol dehydrogenase: HAALTHF_32110n.
Step 10: L-Histidinal => L-Histidine. L-Histidinal + H2O + NAD+ <=> L-Histidine + NADH + H+ (R01163, EC 1.1.1.23). Catalysed by histidinol dehydrogenase: HAALTHF_32110n.

[Further reactions]
Imidazole-4-acetaldehyde => Imidazole-4-acetate. Imidazole-4-acetaldehyde + NAD+ + H2O <=> Imidazole-4-acetate + NADH + H+ (R04065, EC 1.2.1.3). Catalysed by aldehyde dehydrogenase (NAD+): HAALTHF_10860n, HAALTHF_14970n, HAALTHF_15720n, HAALTHF_22210n, HAALTHF_40170n.

[Modules complete in this genome]
Histidine biosynthesis, PRPP => histidine (M00026)
